One subsystem of AGORA2 Neisseria subflava NJ9703, a genome-scale metabolic model of Neisseria subflava NJ9703, version 2.01: 11 reactions and 10 genes.
Reactions are grouped by the subsystem they have in other AGORA2 strains.

1. adenylsuccinate lyase, EC 4.3.2.2
   N6-(1,2-Dicarboxyethyl)-AMP <=> AMP + Fumarate  (cytoplasm)
   Genes: 546268.4.peg.396

2. adenylosuccinate lyase, EC 4.3.2.2
   (S)-2-[5-Amino-1-(5-phospho-D-ribosyl)imidazole-4-carboxamido]succinate <=> 5-Amino-1-(5-Phospho-D-ribosyl)imidazole-4-carboxamide + Fumarate  (cytoplasm)
   Genes: 546268.4.peg.396

3. Phosphoribosylaminoimidazolecarboxamide Formyltransferase, EC 2.1.2.3
   10-Formyltetrahydrofolate + 5-Amino-1-(5-Phospho-D-ribosyl)imidazole-4-carboxamide <=> 5-Formamido-1-(5-phospho-D-ribosyl)imidazole-4-carboxamide + 5,6,7,8-Tetrahydrofolate  (cytoplasm)
   Genes: 546268.4.4_12.peg

4. IMP Cyclohydrolase, EC 2.1.2.3, 3.5.4.10
   H2O + IMP <=> 5-Formamido-1-(5-phospho-D-ribosyl)imidazole-4-carboxamide  (cytoplasm)
   Genes: 546268.4.4_12.peg

5. Glutamine Phosphoribosyldiphosphate Amidotransferase, EC 2.4.2.14
   L-glutamine + H2O + 5-Phospho-alpha-D-ribose 1-diphosphate => L-glutamate + Diphosphate + 5-Phospho-beta-D-ribosylamine  (cytoplasm)
   Genes: 546268.4.1343.peg

6. phosphoribosylglycinamide synthetase, EC 6.3.4.13
   ATP + Glycine + 5-Phospho-beta-D-ribosylamine => ADP + N1-(5-Phospho-D-ribosyl)glycinamide + H+ + phosphate  (cytoplasm)
   Genes: 546268.4.399.peg

7. phosphoribosylglycinamide formyltransferase, irreversible, EC 2.1.2.2
   10-Formyltetrahydrofolate + N1-(5-Phospho-D-ribosyl)glycinamide => N2-Formyl-N1-(5-phospho-D-ribosyl)glycinamide + H+ + 5,6,7,8-Tetrahydrofolate  (cytoplasm)
   Genes: 546268.4.621_3.peg

8. Phosphoribosylformylglycinamidine Synthase, EC 6.3.5.3
   ATP + N2-Formyl-N1-(5-phospho-D-ribosyl)glycinamide + L-glutamine + H2O => ADP + 2-(Formamido)-N1-(5-phospho-D-ribosyl)acetamidine + L-glutamate + H+ + phosphate  (cytoplasm)
   Genes: 546268.4.1539_5_6.peg or 546268.4.1539_5_6.peg

9. phosphoribosylaminoimidazole synthase, EC 6.3.3.1
   ATP + 2-(Formamido)-N1-(5-phospho-D-ribosyl)acetamidine => ADP + 5-amino-1-(5-phospho-D-ribosyl)imidazole + 2 H+ + phosphate  (cytoplasm)
   Genes: 546268.4.1581_8.peg

10. Phosphoribosylaminoimidazole carboxylase, EC 4.1.1.21
   5-amino-1-(5-phospho-D-ribosyl)imidazole + ATP + Bicarbonate => 5-amino-1-(5-phospho-D-ribosyl)imidazole-4-carboxylate + ADP + H+ + phosphate  (cytoplasm)
   Genes: 546268.4.1017_9.peg or 546268.4.1512_22.peg

11. phosphoribosylaminoimidazolesuccinocarboxamide synthase, EC 6.3.2.6
   5-amino-1-(5-phospho-D-ribosyl)imidazole-4-carboxylate + L-aspartate + ATP => (S)-2-[5-Amino-1-(5-phospho-D-ribosyl)imidazole-4-carboxamido]succinate + ADP + H+ + phosphate  (cytoplasm)
   Genes: 546268.4.968_10.peg

Subsystem: Purine synthesis